Purine metabolism in Clostridia bacterium UC5.1-2E3 (metagenomic species pangenome msp_0647)
Subsystem of Gut microbiome atlas model msp_0647, a genome-scale metabolic model of Clostridia bacterium UC5.1-2E3 (metagenomic species pangenome msp_0647). It holds 45 reactions.
The model file names no subsystems; reactions are grouped by the subsystem or pathway that their identifiers have in BiGG, VMH, KEGG or MetaCyc, so a group may be only a fragment of its pathway.

1. ATP phosphohydrolase (protein-secreting) (rxn00062), EC 3.6.1.3, 3.6.1.5, 3.6.1.8, 3.6.1.15, 3.6.3.1, 3.6.3.2, 3.6.3.3, 3.6.3.4, 3.6.3.5, 3.6.3.6, 3.6.3.7, 3.6.3.8, 3.6.3.9, 3.6.3.10, 3.6.3.11, 3.6.3.12, 3.6.3.14, 3.6.3.15, 3.6.3.16, 3.6.3.17, 3.6.3.18, 3.6.3.19, 3.6.3.20, 3.6.3.21, 3.6.3.22, 3.6.3.23, 3.6.3.24, 3.6.3.25, 3.6.3.26, 3.6.3.27, 3.6.3.28, 3.6.3.29, 3.6.3.30, 3.6.3.31, 3.6.3.32, 3.6.3.33, 3.6.3.34, 3.6.3.35, 3.6.3.36, 3.6.3.37, 3.6.3.38, 3.6.3.39, 3.6.3.40, 3.6.3.41, 3.6.3.42, 3.6.3.43, 3.6.3.44, 3.6.3.46, 3.6.3.47, 3.6.3.48, 3.6.3.49, 3.6.3.50, 3.6.3.51, 3.6.3.52, 3.6.3.53, 3.6.4.1, 3.6.4.2, 3.6.4.3, 3.6.4.4, 3.6.4.5, 3.6.4.6, 3.6.4.7, 3.6.4.8, 3.6.4.9, 3.6.4.10, 3.6.4.11, 3.6.1.-
   H2O + ATP → ADP + Phosphate + H+  (cytosol)

2. ATP:AMP phosphotransferase (rxn00097), EC 2.7.4.3
   ATP + AMP ⇌ 2 ADP  (cytosol)

3. Adenosine 5'-monophosphate phosphohydrolase (rxn00132), EC 3.1.3.5, 3.1.3.5
   H2O + AMP → Phosphate + H+ + Adenosine  (cytosol)

4. P1,P4-Bis(5'-adenosyl) tetraphosphate nucleotidohydrolase (rxn00133), EC 3.6.1.17
   H2O + AppppA → ATP + AMP  (cytosol)

5. ATP:GTP 3'-pyrophosphotransferase (rxn00303), EC 2.7.6.5
   ATP + GTP → AMP + Guanosine 5'-triphosphate,3'-diphosphate  (cytosol)

6. Guanosine 3'-diphosphate 5'-triphosphate 5'-phosphohydrolase (rxn02449), EC 3.6.1.11, 3.6.1.40
   H2O + Guanosine 5'-triphosphate,3'-diphosphate → Phosphate + H+ + Guanosine 3',5'-bis(diphosphate)  (cytosol)

7. Guanosine-3',5'-bis(diphosphate) 3'-pyrophosphohydrolase (rxn00242), EC 3.1.7.2
   H2O + Guanosine 3',5'-bis(diphosphate) → PPi + GDP  (cytosol)

8. GTP:pyruvate O2-phosphotransferase (rxn00304), EC 2.7.1.40
   GDP + Phosphoenolpyruvate → Pyruvate + GTP  (cytosol)

9. 5-Phosphoribosylamine:pyrophosphate phosphoribosyltransferase (rxn00790), EC 2.4.2.14
   H2O + L-Glutamine + PRPP → PPi + L-Glutamate + 5-Phosphoribosylamine  (cytosol)

10. 5-Phospho-D-ribosylamine:glycine ligase (ADP-forming) (rxn02895), EC 6.3.4.13
   ATP + Glycine + 5-Phosphoribosylamine → ADP + Phosphate + H+ + GAR  (cytosol)

11. 10-Formyltetrahydrofolate:5'-phosphoribosylglycinamide (rxn03004), EC 2.1.2.2
   10-Formyltetrahydrofolate + GAR → H+ + Tetrahydrofolate + N-Formyl-GAR  (cytosol)

12. 5'-Phosphoribosylformylglycinamide:L-glutamine amido-ligase (rxn03084), EC 6.3.5.3
   H2O + ATP + L-Glutamine + N-Formyl-GAR → ADP + Phosphate + L-Glutamate + H+ + 5'-Phosphoribosylformylglycinamidine  (cytosol)

13. 2-(Formamido)-N1-(5-phosphoribosyl)acetamidine cyclo-ligase (rxn02937), EC 6.3.3.1
   ATP + 5'-Phosphoribosylformylglycinamidine ⇌ ADP + Phosphate + H+ + AIR  (cytosol)

14. IMP:pyrophosphate phosphoribosyltransferase (rxn00836), EC 2.4.2.8
   PRPP + HYXN → PPi + IMP  (cytosol)

15. Inosine 5'-monophosphate phosphohydrolase (rxn00831), EC 3.1.3.5, 3.1.3.5
   H2O + IMP → Phosphate + H+ + Inosine  (cytosol)

16. IMP 1,2-hydrolase (decyclizing) (rxn00832), EC 3.5.4.10
   H2O + IMP ⇌ FAICAR  (cytosol)

17. IMP:NAD+ oxidoreductase (rxn00834), EC 1.1.1.205
   H2O + NAD + IMP ⇌ NADH + H+ + XMP  (cytosol)

18. Xanthosine-5'-phosphate:ammonia ligase (AMP-forming) (rxn00916), EC 6.3.4.1, 6.3.5.2
   ATP + NH3 + XMP ⇌ PPi + AMP + H+ + GMP  (cytosol)

19. ATP:(d)GMP phosphotransferase (rxn00239), EC 2.7.4.8
   ATP + GMP ⇌ ADP + GDP  (cytosol)

20. Guanosine 5'-monophosphate phosphohydrolase (rxn00913), EC 3.1.3.5, 3.1.3.5
   H2O + GMP → Phosphate + H+ + Guanosine  (cytosol)

21. guanosine:orthophosphate ribosyltransferase (rxn01548), EC 2.4.2.1, 2.4.2.15
   Phosphate + H+ + Guanosine ⇌ Guanine + Ribose 1-phosphate  (cytosol)

22. GMP:pyrophosphate phosphoribosyltransferase (rxn00915), EC 2.4.2.7, 2.4.2.8, 2.4.2.22
   PRPP + Guanine → PPi + GMP  (cytosol)

23. Guanine aminohydrolase (rxn01225), EC 3.5.4.3
   H2O + H+ + Guanine → NH3 + XAN  (cytosol)

24. Xanthine:NAD+ oxidoreductase (rxn01297), EC 1.17.1.4, 1.1.1.204
   H2O + NAD + HYXN ⇌ NADH + H+ + XAN  (cytosol)

25. xanthine:NAD+ oxidoreductase (rxn01522), EC 1.17.1.4, 1.1.1.204
   H2O + NAD + XAN → NADH + H+ + Urate  (cytosol)

26. XMP:pyrophosphate phosphoribosyltransferase (rxn01544), EC 2.4.2.22, 2.4.2.8
   PRPP + XAN → PPi + XMP  (cytosol)

27. Xanthosine-5'-phosphate:L-glutamine amido-ligase (AMP-forming) (rxn00917), EC 6.3.5.2
   H2O + ATP + L-Glutamine + XMP → PPi + AMP + L-Glutamate + H+ + GMP  (cytosol)

28. Xanthosine 5'-phosphate phosphohydrolase (rxn01961), EC 3.1.3.5, 3.1.3.5
   H2O + XMP → Phosphate + H+ + Xanthosine  (cytosol)

29. Deoxyguanosine:orthophosphate ribosyltransferase (rxn01446), EC 2.4.2.1, 2.4.2.4
   Phosphate + H+ + Deoxyguanosine ⇌ Guanine + deoxyribose-1-phosphate  (cytosol)

30. Deoxyadenosine:orthophosphate ribosyltransferase (rxn01859), EC 2.4.2.1, 2.4.2.4
   Phosphate + H+ + Deoxyadenosine ⇌ Adenine + deoxyribose-1-phosphate  (cytosol)

31. AMP:pyrophosphate phosphoribosyltransferase (rxn00139), EC 2.4.2.7, 2.4.2.8
   PRPP + Adenine → PPi + AMP  (cytosol)

32. IMP:L-aspartate ligase (GDP-forming) (rxn00838), EC 6.3.4.4
   GTP + L-Aspartate + IMP ⇌ Phosphate + GDP + 2 H+ + Adenylosuccinate  (cytosol)

33. N6-(1,2-Dicarboxyethyl)AMP AMP-lyase (rxn00800), EC 4.3.2.2
   Adenylosuccinate ⇌ AMP + Fumarate  (cytosol)

34. 1-(5'-Phosphoribosyl)-5-amino-4-(N-succinocarboxamide)-imidazole (rxn03136), EC 4.3.2.2
   SAICAR ⇌ Fumarate + AICAR  (cytosol)

35. 10-Formyltetrahydrofolate:5'-phosphoribosyl-5-amino-4- (rxn03137), EC 2.1.2.3
   10-Formyltetrahydrofolate + AICAR → Tetrahydrofolate + FAICAR  (cytosol)

36. P1,P4-Bis(5'-nucleosyl)-tetraphosphate nucleotidohydrolase (rxn00918), EC 3.6.1.17
   H2O + GppppG → GTP + GMP  (cytosol)

37. 2'-Deoxyguanosine 5'-monophosphate phosphohydrolase (rxn01445), EC 3.1.3.5, 3.1.3.5
   H2O + dGMP → Phosphate + H+ + Deoxyguanosine  (cytosol)

38. dGTP triphosphohydrolase (rxn01352), EC 3.1.5.1
   H+ + Deoxyguanosine + Triphosphate → H2O + dGTP  (cytosol)

39. ATP:(d)GMP phosphotransferase (rxn01509), EC 2.7.4.12, 2.7.4.8
   ATP + dGMP ⇌ ADP + dGDP  (cytosol)

40. dATP:pyruvate O2-phosphotransferase (rxn01354), EC 2.7.1.40
   Phosphoenolpyruvate + dGDP → Pyruvate + dGTP  (cytosol)

41. P1,P4-Bis(5'-nucleosyl)-tetraphosphate nucleotidohydrolase (rxn02020), EC 3.6.1.17
   H2O + XppppX → XMP + XTP  (cytosol)

42. 1-(5'-Phosphoribosyl)-5-amino-4-imidazolecarboxamide:pyrophosphate (rxn03039), EC 2.4.2.7
   PRPP + 5-Amino-4-imidazolecarboxyamide → PPi + AICAR  (cytosol)

43. 1-(5-Phosphoribosyl)-5-amino-4-carboxyimidazole:L-aspartate ligase (rxn03147), EC 6.3.2.6
   ATP + L-Aspartate + 5'-Phosphoribosyl-4-carboxy-5-aminoimidazole → ADP + Phosphate + 2 H+ + SAICAR  (cytosol)

44. 5-carboxyamino-1-(5-phospho-D-ribosyl)imidazole carboxymutase (rxn05115), EC 5.4.99.18
   5'-Phosphoribosyl-4-carboxy-5-aminoimidazole → H+ + 5-phosphoribosyl-5-carboxyaminoimidazole  (cytosol)

45. Ribonucleotide reductase: GTP (rxn05234), EC 1.17.4.2
   GTP + trdrd → H2O + dGTP + trdox  (cytosol)